Coenzyme A biosynthesis in Legionella erythra

Class: Cofactor biosynthesis. Proteins placed by automatic annotation (unreviewed entries).

Sub-pathway: CoA from (R)-pantothenate
Step 1 of 5: pantothenate kinase (EC 2.7.1.33). Genes: coaX (Lery_2100, A0A0W0TJY1)
  (R)-pantothenate + ATP = (R)-4'-phosphopantothenate + ADP + H(+) [RHEA:16373]
Step 3 of 5: phosphopantothenoylcysteine decarboxylase (EC 4.1.1.36); phosphopantothenate--cysteine ligase (CTP) (EC 6.3.2.5). Genes: dfp (Lery_1568, A0A0W0TQ75)
  N-[(R)-4-phosphopantothenoyl]-L-cysteine + H(+) = (R)-4'-phosphopantetheine + CO2 [RHEA:16793]
  (R)-4'-phosphopantothenate + L-cysteine + CTP = N-[(R)-4-phosphopantothenoyl]-L-cysteine + CMP + diphosphate + H(+) [RHEA:19397]
Step 4 of 5: pantetheine-phosphate adenylyltransferase (EC 2.7.7.3). Genes: coaD (Lery_2527, A0A0W0TFI8)
  (R)-4'-phosphopantetheine + ATP + H(+) = 3'-dephospho-CoA + diphosphate [RHEA:19801]
Step 5 of 5: dephospho-CoA kinase (EC 2.7.1.24). Genes: coaE (Lery_1250, A0A0W0TRE6)
  3'-dephospho-CoA + ATP = ADP + CoA + H(+) [RHEA:18245]
